# D-Amino acid metabolism - Trichosurus vulpecula (common brushtail)
KEGG pathway tvp00470
Organism: Trichosurus vulpecula (common brushtail) (Eukaryotes > Animals > Mammals > other Metatheria)
The steps and any description are KEGG's general ones. This genome's genes are matched to them by orthology.
Class: Metabolism > Metabolism of other amino acids

[Reactions]
* cis-4-Hydroxy-D-proline => 1-Pyrroline-4-hydroxy-2-carboxylate. cis-4-Hydroxy-D-proline + Oxygen <=> 1-Pyrroline-4-hydroxy-2-carboxylate + Hydrogen peroxide (R04221, EC 1.4.3.3). Catalysed by D-amino-acid oxidase: DAO (118833643).
* D-Ornithine => 5-Amino-2-oxopentanoic acid. D-Ornithine + H2O + Oxygen <=> 5-Amino-2-oxopentanoic acid + Ammonia + Hydrogen peroxide (R02457, EC 1.4.3.3). Catalysed by D-amino-acid oxidase: DAO.
* D-Arginine => 5-Guanidino-2-oxopentanoate. D-Arginine + H2O + Oxygen <=> 5-Guanidino-2-oxopentanoate + Ammonia + Hydrogen peroxide (R02923, EC 1.4.3.3). Catalysed by D-amino-acid oxidase: DAO.
* D-Aspartate => Oxaloacetate. D-Aspartate + H2O + Oxygen <=> Oxaloacetate + Ammonia + Hydrogen peroxide (R00359, EC 1.4.3.1). Catalysed by D-aspartate oxidase: DDO (118856544).
* D-Glutamine => D-Glutamate. D-Glutamine + H2O <=> D-Glutamate + Ammonia (R01579, EC 3.5.1.2). Catalysed by glutaminase: GLS (118837370), GLS2 (118850119).
* D-Glutamate => 5-Oxo-D-proline. D-Glutamate <=> 5-Oxo-D-proline + H2O (R01583, EC 4.2.1.48). Catalysed by D-glutamate cyclase: DGLUCY (118829960).
* L-Serine <=> D-Serine (R00589, EC 5.1.1.18). Catalysed by serine racemase: SRR (118856347).
* D-Proline => 1-Pyrroline-2-carboxylate. D-Proline + Oxygen <=> 1-Pyrroline-2-carboxylate + Hydrogen peroxide (R02894, EC 1.4.3.3). Catalysed by D-amino-acid oxidase: DAO.

[Compounds on the reference map, across all species]
Pyruvate; L-Glutamate; 2-Oxoglutarate; Oxaloacetate; Glycine; L-Alanine; L-Lysine; L-Aspartate; L-Arginine; L-Glutamine; L-Serine; L-Methionine; L-Ornithine; L-Phenylalanine; Acetaldehyde; L-Cysteine; D-Alanine; Putrescine; L-Histidine; L-Proline; Phenylpyruvate; L-Threonine; D-Glutamate; D-Aspartate; 5-Aminopentanoate; 2,5-Dioxopentanoate; D-Ornithine; N-Acetyl-L-glutamate; LL-2,6-Diaminoheptanedioate; meso-2,6-Diaminoheptanedioate; UDP-N-acetylmuramoyl-L-alanyl-D-glutamate; D-Lysine; D-Serine; D-Proline; D-Arginine; D-Cysteine; D-Glutamine; D-Threonine; D-Methionine; D-Alanyl-D-alanine; 5-Amino-2-oxopentanoic acid; Hydroxyproline; 4-Methylthio-2-oxobutanoic acid; Bacitracin; Cadaverine; D-Lombricine; 5-Oxo-D-proline; D-Phenylalanine; N-Phospho-D-lombricine; 6-Amino-2-oxohexanoate; 2-Amino-4-oxopentanoic acid; cis-4-Hydroxy-D-proline; 1-Pyrroline-2-carboxylate; 5-Guanidino-2-oxopentanoate; 5-D-Glutamyl-D-glutamyl-peptide; (2R,4S)-2,4-Diaminopentanoate; O-D-Alanyl-poly(ribitol phosphate); 1-Pyrroline-4-hydroxy-2-carboxylate; D-Alanyl-alanyl-poly(glycerolphosphate); (2R,5S)-2,5-Diaminohexanoate; N-Acetyl-D-phenylalanine; 2-Amino-5-oxohexanoate; Linatine; 2-Oxo-4-hydroxy-5-aminovalerate; Pyrrole-2-carboxylate; D-Histidine; Staphylopine; (2S)-2-Amino-4-{[(1R)-1-carboxy-2-(1H-imidazol-4-yl)ethyl]amino}butanoate; N-Acetyl-D-glutamate

[Related pathways]
* Glycolysis / Gluconeogenesis; Citrate cycle (TCA cycle); Alanine, aspartate and glutamate metabolism; Glycine, serine and threonine metabolism; Cysteine and methionine metabolism; Lysine degradation; Arginine and proline metabolism; Histidine metabolism; Phenylalanine metabolism; Pyruvate metabolism
